pancreatic hypoplasia-diabetes-congenital heart disease syndrome
Mus musculus, Rat Genome Database disease ontology annotations

A syndrome characterized by partial pancreatic agenesis, diabetes mellitus, and heart anomalies that has material basis in heterozygous mutation in GATA6 on chromosome 18q11.2.

Identifier: DOID:0111733
Synonyms: congenital pancreatic hypoplasia with diabetes mellitus and congenital heart disease; GATA6-RELATED CONGENITAL HEART DISEASE WITH OR WITHOUT PANCREATIC AGENESIS OR NEONATAL DIABETES; HDCA; heart defects, congenital, and other congenital anomalies; PACHD; pancreatic agenesis and congenital heart defects
Parent terms: is a autosomal dominant disease; is a pancreatic agenesis; is a congenital heart disease; is a syndrome; is a diabetes mellitus
Evidence codes: ISO sequence orthology

Genes annotated directly (1):
- Gata6 (GATA binding protein 6): ISO from OMIM; ISO from ClinVar PMID:19666519
